L-serine biosynthesis in Chryseobacterium geocarposphaerae

Class: Amino-acid biosynthesis. Proteins placed by automatic annotation (unreviewed entries).

Sub-pathway: L-serine from 3-phospho-D-glycerate
Step 2 of 3: phosphoserine transaminase (EC 2.6.1.52). Genes: serC (CLV73_0730, A0A2M9C7B7)
  O-phospho-L-serine + 2-oxoglutarate = 3-phosphooxypyruvate + L-glutamate [RHEA:14329]
  4-(phosphooxy)-L-threonine + 2-oxoglutarate = (R)-3-hydroxy-2-oxo-4-phosphooxybutanoate + L-glutamate [RHEA:16573]
